Pathway: Acarbose and validamycin biosynthesis - Desulfitobacterium metallireducens
KEGG pathway dmt00525
Organism: Desulfitobacterium metallireducens (Prokaryotes > Bacteria > Clostridia > Desulfitobacterium)
The steps and any description are KEGG's general ones. This genome's genes are matched to them by orthology.
Class: Metabolism > Biosynthesis of other secondary metabolites

Reactions
D-Glucose 1-phosphate => dTDP-glucose. dTTP + D-Glucose 1-phosphate <=> Diphosphate + dTDP-glucose (R02328, EC 2.7.7.24). Catalysed by glucose-1-phosphate thymidylyltransferase: DESME_14375.
dTDP-glucose => dTDP-4-oxo-6-deoxy-D-glucose. dTDP-glucose <=> dTDP-4-oxo-6-deoxy-D-glucose + H2O (R06513, EC 4.2.1.46). Catalysed by dTDP-glucose 4,6-dehydratase: DESME_14365.
